Organism: Nitrincola iocasae. Proteins placed by automatic annotation (unreviewed entries).

Sub-pathway: AMP from IMP
Step 1 of 2: adenylosuccinate synthase (EC 6.3.4.4). Genes: purA (F5I99_14580, A0A5J6LGI2)
  IMP + L-aspartate + GTP = N(6)-(1,2-dicarboxyethyl)-AMP + GDP + phosphate + 2 H(+) [RHEA:15753]
Step 2 of 2: adenylosuccinate lyase (EC 4.3.2.2). Genes: purB (F5I99_09730, A0A5J6LEY9)
  (2S)-2-[5-amino-1-(5-phospho-beta-D-ribosyl)imidazole-4-carboxamido]succinate = 5-amino-1-(5-phospho-beta-D-ribosyl)imidazole-4-carboxamide + fumarate [RHEA:23920]
  N(6)-(1,2-dicarboxyethyl)-AMP = fumarate + AMP [RHEA:16853]

Pathway: AMP biosynthesis via de novo pathway (purine metabolism) in Nitrincola iocasae.
